Coenzymes and prosthetic groups in Bacillus manliponensis JCM 15802
Subsystem of EMBL GEMs Bacillus manliponensis JCM 15802, a genome-scale metabolic model of Bacillus manliponensis JCM 15802. It holds 5 reactions and 5 genes.
The model file names no subsystems; reactions are grouped by the subsystem or pathway that their identifiers have in BiGG, VMH, KEGG or MetaCyc, so a group may be only a fragment of its pathway.

reaction | equation | compartment | EC | gene rule | PMID
4 amino 5 hydroxymethyl 2 methylpyrimidine synthetase | 5-amino-1-(5-phospho-D-ribosyl)imidazole + H2O → 4-Amino-5-hydroxymethyl-2-methylpyrimidine + Glycolaldehyde + 0.5 O2 + Phosphate | cytosol | - | WP_034635212.1 | -
Biotin synthase | Dethiobiotin + 2 Sulfur → Biotin + H+ + Hydrogen sulfide | cytosol | 2.8.1.6 | WP_034636045.1 | -
Uroporphyrinogen methyltransferase | 2 S-Adenosyl-L-methionine + Uroporphyrinogen III → 2 S-Adenosyl-L-homocysteine + 2 H+ + Dihydrosirohydrochlorin | cytosol | 2.1.1.107 | WP_034636521.1 | -
Sirohydrochlorin dehydrogenase  NAD | NAD+ + Dihydrosirohydrochlorin → H+ + NADH + Sirohydrochlorin | cytosol | 1.3.1.76 | WP_034636525.1 | -
Sirohydrochlorin ferrochetalase | Fe2+ + Sirohydrochlorin → 2 H+ + Siroheme | cytosol | 4.99.1.4 | WP_034636523.1 | -

Genes: WP_034635212.1, WP_034636045.1, WP_034636525.1, WP_034636523.1, WP_034636521.1